AGORA2 Bacillus andreraoultii KW 12: Fatty acid synthesis (part 2 of 2)
Organism: Bacillus andreraoultii KW 12
144 reactions and 30 genes.

74. enoyl-[acyl-carrier-protein] reductase (NADPH) (n-C12:0) (EAR120y), EC 1.3.1.10
   proton + Nicotinamide adenine dinucleotide phosphate - reduced + trans-Dodec-2-enoyl-[acyl-carrier protein] -> Dodecanoyl-ACP (n-C12:0ACP) + Nicotinamide adenine dinucleotide phosphate  (cytosol)
   Genes: BN1078_RS00500

75. 12mttritec2eACP[c][e]:nad[c]P+ oxidoreductase (A-specific) (EAR12M13), EC 1.3.1.10
   12-methyl-trans-tridec-2-enoyl-ACP + proton + Nicotinamide adenine dinucleotide phosphate - reduced -> 12-methyl-tridecanoyl-ACP + Nicotinamide adenine dinucleotide phosphate  (cytosol)
   Genes: BN1078_RS00500

76. 12-methyl-tridecanoyl-ACPmalonyl-[acyl-carrier-protein] C-acyltransferase (decarboxylating) (3OAS12M13), EC 2.3.1.41
   12-methyl-tridecanoyl-ACP + proton + Malonyl-[acyl-carrier protein] -> 14-methyl-3-oxo-pentadecanoyl-ACP + acyl carrier protein + Carbon dioxide  (cytosol)
   Genes: BN1078_RS17900 and BN1078_RS17895

77. 14-methyl-3-oxo-pentadecanoyl-ACPNADP+ oxidoreductase (3OAR14M15), EC 1.1.1.100
   14-methyl-3-oxo-pentadecanoyl-ACP + proton + Nicotinamide adenine dinucleotide phosphate - reduced <-> 14-methyl-3-hydroxy-pentadecanoyl-ACP + Nicotinamide adenine dinucleotide phosphate  (cytosol)
   Genes: BN1078_RS07825 or BN1078_RS18670 or BN1078_RS14860 or BN1078_RS14370 or BN1078_RS15800 or BN1078_RS14090 or BN1078_RS18510 or BN1078_RS16295 or BN1078_RS04530 or BN1078_RS16935 or BN1078_RS10310

78. 12-methyl-trans-tridec-2-enoyl-ACPNAD+ oxidoreductase (A-specific) (EAR12M13x), EC 1.3.1.9
   12-methyl-trans-tridec-2-enoyl-ACP + proton + Nicotinamide adenine dinucleotide - reduced -> 12-methyl-tridecanoyl-ACP + Nicotinamide adenine dinucleotide  (cytosol)
   Genes: BN1078_RS17800

79. enoyl-[acyl-carrier-protein] reductase (NADH) (n-C14:0) (EAR140x), EC 1.3.1.9
   proton + Nicotinamide adenine dinucleotide - reduced + trans-Tetradec-2-enoyl-[acyl-carrier protein] -> Myristoyl-ACP (n-C14:0ACP) + Nicotinamide adenine dinucleotide  (cytosol)
   Genes: BN1078_RS17800

80. 3-oxoacyl-[acyl-carrier-protein] synthase (n-C16:0) (3OAS160), EC 2.3.1.41
   proton + Malonyl-[acyl-carrier protein] + Myristoyl-ACP (n-C14:0ACP) -> 3-Oxohexadecanoyl-[acyl-carrier protein] + acyl carrier protein + Carbon dioxide  (cytosol)
   Genes: BN1078_RS17900 and BN1078_RS17895

81. 3-oxoacyl-[acyl-carrier-protein] reductase (n-C16:0) (3OAR160), EC 1.1.1.100
   3-Oxohexadecanoyl-[acyl-carrier protein] + proton + Nicotinamide adenine dinucleotide phosphate - reduced <-> R-3-hydroxypalmitoyl-[acyl-carrier protein] + Nicotinamide adenine dinucleotide phosphate  (cytosol)
   Genes: BN1078_RS10310 or BN1078_RS16935 or BN1078_RS16295 or BN1078_RS04530 or BN1078_RS18510 or BN1078_RS15800 or BN1078_RS14090 or BN1078_RS14370 or BN1078_RS07825 or BN1078_RS18670 or BN1078_RS14860

82. enoyl-[acyl-carrier-protein] reductase (NADPH) (n-C14:0) (EAR140y), EC 1.3.1.10
   proton + Nicotinamide adenine dinucleotide phosphate - reduced + trans-Tetradec-2-enoyl-[acyl-carrier protein] -> Myristoyl-ACP (n-C14:0ACP) + Nicotinamide adenine dinucleotide phosphate  (cytosol)
   Genes: BN1078_RS00500

83. 14mtpentdec2eACP[c][e]:nad[c]P+ oxidoreductase (A-specific) (EAR14M15), EC 1.3.1.10
   14-methyl-trans-pentadec-2-enoyl-ACP + proton + Nicotinamide adenine dinucleotide phosphate - reduced -> 14-methyl-pentadecanoyl-ACP + Nicotinamide adenine dinucleotide phosphate  (cytosol)
   Genes: BN1078_RS00500

84. 14-methyl-trans-pentadec-2-enoyl-ACPNAD+ oxidoreductase (A-specific) (EAR14M15x), EC 1.3.1.9
   14-methyl-trans-pentadec-2-enoyl-ACP + proton + Nicotinamide adenine dinucleotide - reduced -> 14-methyl-pentadecanoyl-ACP + Nicotinamide adenine dinucleotide  (cytosol)
   Genes: BN1078_RS17800

85. enoyl-[acyl-carrier-protein] reductase (NADH) (n-C16:0) (EAR160x), EC 1.3.1.9
   proton + Nicotinamide adenine dinucleotide - reduced + trans-Hexadec-2-enoyl-[acyl-carrier protein] -> Nicotinamide adenine dinucleotide + Palmitoyl-ACP (n-C16:0ACP)  (cytosol)
   Genes: BN1078_RS17800

86. 3-oxoacyl-[acyl-carrier-protein] synthase (n-C18:0) (3OAS180), EC 2.3.1.41
   proton + Malonyl-[acyl-carrier protein] + Palmitoyl-ACP (n-C16:0ACP) -> 3-Oxooctadecanoyl-[acyl-carrier protein] + acyl carrier protein + Carbon dioxide  (cytosol)
   Genes: BN1078_RS17900 and BN1078_RS17895

87. 3-oxoacyl-[acyl-carrier-protein] reductase (n-C18:0) (3OAR180), EC 1.1.1.100
   3-Oxooctadecanoyl-[acyl-carrier protein] + proton + Nicotinamide adenine dinucleotide phosphate - reduced <-> (R)-3-Hydroxyoctadecanoyl-[acyl-carrier protein] + Nicotinamide adenine dinucleotide phosphate  (cytosol)
   Genes: BN1078_RS16935 or BN1078_RS10310 or BN1078_RS18510 or BN1078_RS16295 or BN1078_RS04530 or BN1078_RS14370 or BN1078_RS14090 or BN1078_RS15800 or BN1078_RS14860 or BN1078_RS18670 or BN1078_RS07825

88. enoyl-[acyl-carrier-protein] reductase (NADPH) (n-C16:0) (EAR160y), EC 1.3.1.10
   proton + Nicotinamide adenine dinucleotide phosphate - reduced + trans-Hexadec-2-enoyl-[acyl-carrier protein] -> Nicotinamide adenine dinucleotide phosphate + Palmitoyl-ACP (n-C16:0ACP)  (cytosol)
   Genes: BN1078_RS00500

89. enoyl-[acyl-carrier-protein] reductase (NADH) (n-C18:0) (EAR180x), EC 1.3.1.9
   proton + Nicotinamide adenine dinucleotide - reduced + trans-octadec-2-enoyl-[acyl-carrier protein] -> Nicotinamide adenine dinucleotide + Octadecanoyl-ACP (n-C18:0ACP)  (cytosol)
   Genes: BN1078_RS17800

90. enoyl-[acyl-carrier-protein] reductase (NADPH) (n-C18:0) (EAR180y), EC 1.3.1.10
   proton + Nicotinamide adenine dinucleotide phosphate - reduced + trans-octadec-2-enoyl-[acyl-carrier protein] -> Nicotinamide adenine dinucleotide phosphate + Octadecanoyl-ACP (n-C18:0ACP)  (cytosol)
   Genes: BN1078_RS00500

91. enoyl-[acyl-carrier-protein] reductase (NADH) (n-C4:0) (EAR40x), EC 1.3.1.9
   But-2-enoyl-[acyl-carrier protein] + proton + Nicotinamide adenine dinucleotide - reduced -> Butyryl-ACP (n-C4:0ACP) + Nicotinamide adenine dinucleotide  (cytosol)
   Genes: BN1078_RS17800

92. 3-oxoacyl-[acyl-carrier-protein] synthase (n-C6:0) (3OAS60), EC 2.3.1.41
   Butyryl-ACP (n-C4:0ACP) + proton + Malonyl-[acyl-carrier protein] -> 3-Oxohexanoyl-[acyl-carrier protein] + acyl carrier protein + Carbon dioxide  (cytosol)
   Genes: BN1078_RS17895 and BN1078_RS17900

93. 3-oxoacyl-[acyl-carrier-protein] reductase (n-C6:0) (3OAR60), EC 1.1.1.100
   3-Oxohexanoyl-[acyl-carrier protein] + proton + Nicotinamide adenine dinucleotide phosphate - reduced <-> (R)-3-Hydroxyhexanoyl-[acyl-carrier protein] + Nicotinamide adenine dinucleotide phosphate  (cytosol)
   Genes: BN1078_RS16935 or BN1078_RS10310 or BN1078_RS18510 or BN1078_RS16295 or BN1078_RS04530 or BN1078_RS14370 or BN1078_RS15800 or BN1078_RS14090 or BN1078_RS07825 or BN1078_RS18670 or BN1078_RS14860

94. enoyl-[acyl-carrier-protein] reductase (NADPH) (n-C4:0) (EAR40y), EC 1.3.1.10
   But-2-enoyl-[acyl-carrier protein] + proton + Nicotinamide adenine dinucleotide phosphate - reduced -> Butyryl-ACP (n-C4:0ACP) + Nicotinamide adenine dinucleotide phosphate  (cytosol)
   Genes: BN1078_RS00500

95. 4mtpent2eACP[c][e]:nad[c]P+ oxidoreductase (A-specific) (EAR4M5), EC 1.3.1.10
   4-methyl-trans-pent-2-enoyl-ACP + proton + Nicotinamide adenine dinucleotide phosphate - reduced -> 4-methyl-pentanoyl-ACP + Nicotinamide adenine dinucleotide phosphate  (cytosol)
   Genes: BN1078_RS00500

96. 4-methyl-pentanoyl-ACPmalonyl-[acyl-carrier-protein] C-acyltransferase (decarboxylating) (3OAS4M5), EC 2.3.1.41
   4-methyl-pentanoyl-ACP + proton + Malonyl-[acyl-carrier protein] -> 6-methyl-3-oxo-heptanoyl-ACP + acyl carrier protein + Carbon dioxide  (cytosol)
   Genes: BN1078_RS17895 and BN1078_RS17900

97. 6-methyl-3-oxo-heptanoyl-ACPNADP+ oxidoreductase (3OAR6M7), EC 1.1.1.100
   6-methyl-3-oxo-heptanoyl-ACP + proton + Nicotinamide adenine dinucleotide phosphate - reduced <-> 6-methyl-3-hydroxy-heptanoyl-ACP + Nicotinamide adenine dinucleotide phosphate  (cytosol)
   Genes: BN1078_RS16295 or BN1078_RS04530 or BN1078_RS18510 or BN1078_RS10310 or BN1078_RS16935 or BN1078_RS07825 or BN1078_RS18670 or BN1078_RS14860 or BN1078_RS14090 or BN1078_RS15800 or BN1078_RS14370

98. 4-methyl-trans-pent-2-enoyl-ACPNAD+ oxidoreductase (A-specific) (EAR4M5x), EC 1.3.1.9
   4-methyl-trans-pent-2-enoyl-ACP + proton + Nicotinamide adenine dinucleotide - reduced -> 4-methyl-pentanoyl-ACP + Nicotinamide adenine dinucleotide  (cytosol)
   Genes: BN1078_RS17800

99. enoyl-[acyl-carrier-protein] reductase (NADH) (n-C6:0) (EAR60x), EC 1.3.1.9
   proton + Nicotinamide adenine dinucleotide - reduced + trans-Hex-2-enoyl-[acyl-carrier protein] -> Hexanoyl-ACP (n-C6:0ACP) + Nicotinamide adenine dinucleotide  (cytosol)
   Genes: BN1078_RS17800

100. 3-oxoacyl-[acyl-carrier-protein] synthase (n-C8:0) (3OAS80), EC 2.3.1.41
   proton + Hexanoyl-ACP (n-C6:0ACP) + Malonyl-[acyl-carrier protein] -> 3-Oxooctanoyl-[acyl-carrier protein] + acyl carrier protein + Carbon dioxide  (cytosol)
   Genes: BN1078_RS17900 and BN1078_RS17895

101. 3-oxoacyl-[acyl-carrier-protein] reductase (n-C8:0) (3OAR80), EC 1.1.1.100
   3-Oxooctanoyl-[acyl-carrier protein] + proton + Nicotinamide adenine dinucleotide phosphate - reduced <-> (R)-3-Hydroxyoctanoyl-[acyl-carrier protein] + Nicotinamide adenine dinucleotide phosphate  (cytosol)
   Genes: BN1078_RS18510 or BN1078_RS16295 or BN1078_RS04530 or BN1078_RS16935 or BN1078_RS10310 or BN1078_RS07825 or BN1078_RS18670 or BN1078_RS14860 or BN1078_RS14370 or BN1078_RS14090 or BN1078_RS15800

102. enoyl-[acyl-carrier-protein] reductase (NADPH) (n-C6:0) (EAR60y), EC 1.3.1.10
   proton + Nicotinamide adenine dinucleotide phosphate - reduced + trans-Hex-2-enoyl-[acyl-carrier protein] -> Hexanoyl-ACP (n-C6:0ACP) + Nicotinamide adenine dinucleotide phosphate  (cytosol)
   Genes: BN1078_RS00500

103. 6mthept2eACP[c][e]:nad[c]P+ oxidoreductase (A-specific) (EAR6M7), EC 1.3.1.10
   6-methyl-trans-hept-2-enoyl-ACP + proton + Nicotinamide adenine dinucleotide phosphate - reduced -> 6-methyl-heptanoyl-ACP + Nicotinamide adenine dinucleotide phosphate  (cytosol)
   Genes: BN1078_RS00500

104. 6-methyl-heptanoyl-ACPmalonyl-[acyl-carrier-protein] C-acyltransferase (decarboxylating) (3OAS6M7), EC 2.3.1.41
   6-methyl-heptanoyl-ACP + proton + Malonyl-[acyl-carrier protein] -> 8-methyl-3-oxo-nonanoyl-ACP + acyl carrier protein + Carbon dioxide  (cytosol)
   Genes: BN1078_RS17900 and BN1078_RS17895

105. 8-methyl-3-oxo-nonanoyl-ACPNADP+ oxidoreductase (3OAR8M9), EC 1.1.1.100
   8-methyl-3-oxo-nonanoyl-ACP + proton + Nicotinamide adenine dinucleotide phosphate - reduced <-> 8-methyl-3-hydroxy-nonanoyl-ACP + Nicotinamide adenine dinucleotide phosphate  (cytosol)
   Genes: BN1078_RS14090 or BN1078_RS15800 or BN1078_RS14370 or BN1078_RS14860 or BN1078_RS18670 or BN1078_RS07825 or BN1078_RS10310 or BN1078_RS16935 or BN1078_RS16295 or BN1078_RS04530 or BN1078_RS18510

106. 6-methyl-trans-hept-2-enoyl-ACPNAD+ oxidoreductase (A-specific) (EAR6M7x), EC 1.3.1.9
   6-methyl-trans-hept-2-enoyl-ACP + proton + Nicotinamide adenine dinucleotide - reduced -> 6-methyl-heptanoyl-ACP + Nicotinamide adenine dinucleotide  (cytosol)
   Genes: BN1078_RS17800

107. enoyl-[acyl-carrier-protein] reductase (NADH) (n-C8:0) (EAR80x), EC 1.3.1.9
   proton + Nicotinamide adenine dinucleotide - reduced + trans-Oct-2-enoyl-[acyl-carrier protein] -> Nicotinamide adenine dinucleotide + Octanoyl-ACP (n-C8:0ACP)  (cytosol)
   Genes: BN1078_RS17800

108. 3-oxoacyl-[acyl-carrier-protein] synthase (n-C10:0) (3OAS100), EC 2.3.1.41
   proton + Malonyl-[acyl-carrier protein] + Octanoyl-ACP (n-C8:0ACP) -> 3-Oxodecanoyl-[acyl-carrier protein] + acyl carrier protein + Carbon dioxide  (cytosol)
   Genes: BN1078_RS17900 and BN1078_RS17895

109. 3-oxoacyl-[acyl-carrier-protein] reductase (n-C10:0) (3OAR100), EC 1.1.1.100
   3-Oxodecanoyl-[acyl-carrier protein] + proton + Nicotinamide adenine dinucleotide phosphate - reduced <-> (R)-3-Hydroxydecanoyl-[acyl-carrier protein] + Nicotinamide adenine dinucleotide phosphate  (cytosol)
   Genes: BN1078_RS16295 or BN1078_RS04530 or BN1078_RS18510 or BN1078_RS10310 or BN1078_RS16935 or BN1078_RS14860 or BN1078_RS18670 or BN1078_RS07825 or BN1078_RS14090 or BN1078_RS15800 or BN1078_RS14370

110. enoyl-[acyl-carrier-protein] reductase (NADPH) (n-C8:0) (EAR80y), EC 1.3.1.10
   proton + Nicotinamide adenine dinucleotide phosphate - reduced + trans-Oct-2-enoyl-[acyl-carrier protein] -> Nicotinamide adenine dinucleotide phosphate + Octanoyl-ACP (n-C8:0ACP)  (cytosol)
   Genes: BN1078_RS00500

111. 8mtnon2eACP[c][e]:nad[c]P+ oxidoreductase (A-specific) (EAR8M9), EC 1.3.1.10
   8-methyl-trans-non-2-enoyl-ACP + proton + Nicotinamide adenine dinucleotide phosphate - reduced -> 8-methyl-nonanoyl-ACP + Nicotinamide adenine dinucleotide phosphate  (cytosol)
   Genes: BN1078_RS00500

112. 8-methyl-nonanoyl-ACPmalonyl-[acyl-carrier-protein] C-acyltransferase (decarboxylating) (3OAS8M9), EC 2.3.1.41
   8-methyl-nonanoyl-ACP + proton + Malonyl-[acyl-carrier protein] -> 10-methyl-3-oxo-undecanoyl-ACP + acyl carrier protein + Carbon dioxide  (cytosol)
   Genes: BN1078_RS17900 and BN1078_RS17895

113. 10-methyl-3-oxo-undecanoyl-ACPNADP+ oxidoreductase (3OAR10M11), EC 1.1.1.100
   10-methyl-3-oxo-undecanoyl-ACP + proton + Nicotinamide adenine dinucleotide phosphate - reduced <-> 10-methyl-3-hydroxy-undecanoyl-ACP + Nicotinamide adenine dinucleotide phosphate  (cytosol)
   Genes: BN1078_RS14370 or BN1078_RS14090 or BN1078_RS15800 or BN1078_RS18670 or BN1078_RS07825 or BN1078_RS14860 or BN1078_RS16935 or BN1078_RS10310 or BN1078_RS18510 or BN1078_RS16295 or BN1078_RS04530

114. 8-methyl-trans-non-2-enoyl-ACPNAD+ oxidoreductase (A-specific) (EAR8M9x), EC 1.3.1.9
   8-methyl-trans-non-2-enoyl-ACP + proton + Nicotinamide adenine dinucleotide - reduced -> 8-methyl-nonanoyl-ACP + Nicotinamide adenine dinucleotide  (cytosol)
   Genes: BN1078_RS17800

115. 3-hydroxyacyl-CoA dehydratase (3-hydroxyisobutyryl-CoA) (ECOAH12), EC 4.2.1.17
   2-Methylprop-2-enoyl-CoA + Water -> (S)-3-Hydroxyisobutyryl-CoA  (cytosol)
   Genes: BN1078_RS07845 or BN1078_RS10970 or BN1078_RS14880 or BN1078_RS07830

116. 2-Methylprop-2-enoyl-CoA (2-Methylbut-2-enoyl-CoA) (ECOAH9), EC 4.2.1.17
   2-methylcrotonoyl-CoA(4-) + Water <-> (2S,3S)-3-hydroxy-2-methylbutanoyl-CoA(4-)  (cytosol)
   Genes: (BN1078_RS07845 or BN1078_RS14880 or BN1078_RS10970 or BN1078_RS07830) or BN1078_RS09115

117. 3-hydroxyacyl-CoA dehydrogenase (2-Methylacetoacetyl-CoA) (HACD9), EC 1.1.1.35
   (2S,3S)-3-hydroxy-2-methylbutanoyl-CoA(4-) + Nicotinamide adenine dinucleotide <-> 2-methylacetoacetyl-CoA(4-) + proton + Nicotinamide adenine dinucleotide - reduced  (cytosol)
   Genes: (BN1078_RS04425 or BN1078_RS14885 or BN1078_RS18665 or BN1078_RS09115) and BN1078_RS09115

118. Fatty-Acid- Coenzyme A Ligase (Tetradecanoate) (FACOAL140i), EC 6.2.1.3
   ATP + Coenzyme A + tetradecanoate (n-C14:0) -> AMP + Diphosphate + Tetradecanoyl-CoA (n-C14:0CoA)  (cytosol)
   Genes: BN1078_RS14895 or BN1078_RS10960 or BN1078_RS14475 or BN1078_RS14890 or BN1078_RS10300 or BN1078_RS14875 or BN1078_RS06560

119. C160 Fatty Acid Activation (FACOAL160i), EC 6.2.1.3
   ATP + Coenzyme A + Hexadecanoate (n-C16:0) -> AMP + Palmitoyl-CoA (n-C16:0CoA) + Diphosphate  (cytosol)
   Genes: BN1078_RS06560 or BN1078_RS14875 or BN1078_RS10300 or BN1078_RS14890 or BN1078_RS14475 or BN1078_RS10960 or BN1078_RS14895

120. Fatty-Acid- Coenzyme A Ligase (Hexadecenoate) (FACOAL161)
   ATP + Coenzyme A + Hexadecenoate (n-C16:1) <-> AMP + Hexadecenoyl-CoA (n-C16:1CoA) + Diphosphate  (cytosol)
   Genes: BN1078_RS14895 or BN1078_RS14475 or BN1078_RS10960 or BN1078_RS14890 or BN1078_RS10300 or BN1078_RS14875 or BN1078_RS06560

121. C180 Fatty Acid Activation (FACOAL180i), EC 6.2.1.3
   ATP + Coenzyme A + octadecanoate (n-C18:0) -> AMP + Diphosphate + Stearoyl-CoA (n-C18:0CoA)  (cytosol)
   Genes: BN1078_RS14875 or BN1078_RS10300 or BN1078_RS06560 or BN1078_RS14890 or BN1078_RS14475 or BN1078_RS10960 or BN1078_RS14895

122. C181 Fatty Acid Activation (FACOAL181i), EC 6.2.1.3
   ATP + Coenzyme A + octadecenoate (n-C18:1) -> AMP + Octadecenoyl-CoA (n-C18:1CoA) + Diphosphate  (cytosol)
   Genes: BN1078_RS10960 or BN1078_RS14475 or BN1078_RS14895 or BN1078_RS14875 or BN1078_RS10300 or BN1078_RS06560 or BN1078_RS14890

123. fatty-acid--CoA ligase (ANTEISO15) (FACOALAI15), EC 6.2.1.3
   ATP + Coenzyme A + Fatty acid (Anteiso-C15:0) <-> fa4coa,Anteiso-C15:0 CoA Anteisopentadecanoyl-CoA + AMP + Diphosphate  (cytosol)
   Genes: BN1078_RS14890 or BN1078_RS10300 or BN1078_RS14875 or BN1078_RS06560 or BN1078_RS14895 or BN1078_RS14475 or BN1078_RS10960

124. fatty-acid--CoA ligase (ANTEISO17) (FACOALAI17), EC 6.2.1.3
   ATP + Coenzyme A + Fatty acid (Anteiso-C17:0) <-> fa12coa,Anteiso-C17:0 CoA Anteisoheptadecanoyl-CoA + AMP + Diphosphate  (cytosol)
   Genes: BN1078_RS14895 or BN1078_RS14475 or BN1078_RS10960 or BN1078_RS14890 or BN1078_RS14875 or BN1078_RS10300 or BN1078_RS06560

125. fatty-acid--CoA ligase (ISO14) (FACOALI14), EC 6.2.1.3
   ATP + Coenzyme A + Fatty acid (Iso-C14:0) <-> AMP + fa1coa,Iso-C14:0 CoA Isotetradecanoyl-CoA + Diphosphate  (cytosol)
   Genes: BN1078_RS10960 or BN1078_RS14475 or BN1078_RS14895 or BN1078_RS14875 or BN1078_RS10300 or BN1078_RS06560 or BN1078_RS14890

126. fatty-acid--CoA ligase (ISO15) (FACOALI15), EC 6.2.1.3
   ATP + Coenzyme A + Fatty acid (Iso-C15:0) <-> AMP + fa3coa,Iso-C15:0 CoA Isopentadecanoyl-CoA + Diphosphate  (cytosol)
   Genes: BN1078_RS14475 or BN1078_RS10960 or BN1078_RS14895 or BN1078_RS10300 or BN1078_RS14875 or BN1078_RS06560 or BN1078_RS14890

127. fatty-acid--CoA ligase (ISO16) (FACOALI16), EC 6.2.1.3
   ATP + Coenzyme A + Fatty acid (iso-C16:0) <-> AMP + fa6coa,Iso-C16:0 CoA Isohexadecanoyl-CoA + Diphosphate  (cytosol)
   Genes: BN1078_RS14890 or BN1078_RS14875 or BN1078_RS06560 or BN1078_RS10300 or BN1078_RS14895 or BN1078_RS10960 or BN1078_RS14475

128. fatty-acid--CoA ligase (ISO17) (FACOALI17), EC 6.2.1.3
   ATP + Coenzyme A + Fatty acid (Iso-C17:0) <-> AMP + fa11coa, Iso-C17:0 CoA Isoheptadecanoyl-CoA + Diphosphate  (cytosol)
   Genes: BN1078_RS14890 or BN1078_RS06560 or BN1078_RS14875 or BN1078_RS10300 or BN1078_RS14895 or BN1078_RS14475 or BN1078_RS10960

129. 3-hydroxyacyl-CoA dehydrogenase (acetoacetyl-CoA) (HACD1), EC 1.1.1.35
   Acetoacetyl-CoA + proton + Nicotinamide adenine dinucleotide - reduced <-> (S)-3-hydroxybutanoyl-CoA(4-) + Nicotinamide adenine dinucleotide  (cytosol)
   Genes: BN1078_RS09115 and (BN1078_RS14885 or BN1078_RS04425 or BN1078_RS09115 or BN1078_RS18665)

130. 3-hydroxyacyl-CoA dehydratase (3-hydroxybutanoyl-CoA) (ECOAH1), EC 4.2.1.17
   (S)-3-hydroxybutanoyl-CoA(4-) <-> crotonoyl-CoA(4-) + Water  (cytosol)
   Genes: BN1078_RS07830 or BN1078_RS14880 or BN1078_RS10970 or BN1078_RS07845

131. 3-hydroxyacyl-CoA dehydrogenase (3-oxohexanoyl-CoA) (HACD2), EC 1.1.1.35
   3-Oxohexanoyl-CoA + proton + Nicotinamide adenine dinucleotide - reduced <-> (S)-3-Hydroxyhexanoyl-CoA + Nicotinamide adenine dinucleotide  (cytosol)
   Genes: BN1078_RS09115 and (BN1078_RS04425 or BN1078_RS14885 or BN1078_RS18665 or BN1078_RS09115)

132. 3-hydroxyacyl-CoA dehydrogenase (3-oxooctanoyl-CoA) (HACD3), EC 1.1.1.35
   3-Oxooctanoyl-CoA + proton + Nicotinamide adenine dinucleotide - reduced <-> (S)-3-Hydroxyoctanoyl-CoA + Nicotinamide adenine dinucleotide  (cytosol)
   Genes: (BN1078_RS09115 or BN1078_RS18665 or BN1078_RS14885 or BN1078_RS04425) and BN1078_RS09115

133. 3-hydroxyacyl-CoA dehydratase (3-hydroxyoctanoyl-CoA) (ECOAH3), EC 4.2.1.17
   (S)-3-Hydroxyoctanoyl-CoA <-> Water + trans-Oct-2-enoyl-CoA  (cytosol)
   Genes: BN1078_RS07845 or BN1078_RS07830 or BN1078_RS10970 or BN1078_RS14880

134. 3-hydroxyacyl-CoA dehydrogenase (3-oxodecanoyl-CoA) (HACD4), EC 1.1.1.35
   3-Oxodecanoyl-CoA + proton + Nicotinamide adenine dinucleotide - reduced <-> (S)-3-Hydroxydecanoyl-CoA + Nicotinamide adenine dinucleotide  (cytosol)
   Genes: (BN1078_RS18665 or BN1078_RS09115 or BN1078_RS04425 or BN1078_RS14885) and BN1078_RS09115

135. 3-hydroxyacyl-CoA dehydratase (3-hydroxydecanoyl-CoA) (ECOAH4), EC 4.2.1.17
   (S)-3-Hydroxydecanoyl-CoA <-> trans-Dec-2-enoyl-CoA + Water  (cytosol)
   Genes: BN1078_RS10970 or BN1078_RS14880 or BN1078_RS07830 or BN1078_RS07845

136. 3-hydroxyacyl-CoA dehydrogenase (3-oxododecanoyl-CoA) (HACD5), EC 1.1.1.35
   3-Oxododecanoyl-CoA + proton + Nicotinamide adenine dinucleotide - reduced <-> (S)-3-Hydroxydodecanoyl-CoA + Nicotinamide adenine dinucleotide  (cytosol)
   Genes: (BN1078_RS04425 or BN1078_RS14885 or BN1078_RS18665 or BN1078_RS09115) and BN1078_RS09115

137. 3-hydroxyacyl-CoA dehydratase (3-hydroxydodecanoyl-CoA) (ECOAH5), EC 4.2.1.17
   (S)-3-Hydroxydodecanoyl-CoA <-> trans-Dodec-2-enoyl-CoA + Water  (cytosol)
   Genes: BN1078_RS07845 or BN1078_RS14880 or BN1078_RS10970 or BN1078_RS07830

138. 3-hydroxyacyl-CoA dehydrogenase (3-oxotetradecanoyl-CoA) (HACD6), EC 1.1.1.35
   3-Oxotetradecanoyl-CoA + proton + Nicotinamide adenine dinucleotide - reduced <-> (S)-3-Hydroxytetradecanoyl-CoA + Nicotinamide adenine dinucleotide  (cytosol)
   Genes: BN1078_RS09115 and (BN1078_RS18665 or BN1078_RS09115 or BN1078_RS04425 or BN1078_RS14885)

139. 3-hydroxyacyl-CoA dehydratase (3-hydroxytetradecanoyl-CoA) (ECOAH6), EC 4.2.1.17
   (S)-3-Hydroxytetradecanoyl-CoA <-> Water + trans-Tetradec-2-enoyl-CoA  (cytosol)
   Genes: BN1078_RS07830 or BN1078_RS14880 or BN1078_RS10970 or BN1078_RS07845

140. 3-hydroxyacyl-CoA dehydrogenase (3-oxohexadecanoyl-CoA) (HACD7), EC 1.1.1.35
   3-oxopalmitoyl-CoA(4-) + proton + Nicotinamide adenine dinucleotide - reduced <-> (S)-3-Hydroxyhexadecanoyl-CoA + Nicotinamide adenine dinucleotide  (cytosol)
   Genes: (BN1078_RS09115 or BN1078_RS18665 or BN1078_RS14885 or BN1078_RS04425) and BN1078_RS09115

141. 3-hydroxyacyl-CoA dehydratase (3-hydroxyhexadecanoyl-CoA) (ECOAH7), EC 4.2.1.17
   (S)-3-Hydroxyhexadecanoyl-CoA <-> Water + trans-Hexadec-2-enoyl-CoA  (cytosol)
   Genes: BN1078_RS07845 or BN1078_RS07830 or BN1078_RS14880 or BN1078_RS10970

142. 3-hydroxyadipyl-CoA dehydrogenase (NADH) (HADPCOADH3), EC 1.1.1.35
   (3S)-3-Hydroxyadipyl-CoA + Nicotinamide adenine dinucleotide -> proton + Nicotinamide adenine dinucleotide - reduced + 3-Oxoadipyl-CoA  (cytosol)
   Genes: BN1078_RS09115 and (BN1078_RS14885 or BN1078_RS04425 or BN1078_RS09115 or BN1078_RS18665)

143. beta-ketoacyl-ACP synthase (KAS14), EC 2.3.1.41
   Acetyl-ACP + proton + Malonyl-[acyl-carrier protein] -> acyl carrier protein + Acetoacetyl-ACP + Carbon dioxide  (cytosol)
   Genes: BN1078_RS17895 and BN1078_RS17900

144. 3-oxoacyl-[acyl-carrier-protein] reductase (n-C4:0) (3OAR40), EC 1.1.1.100
   Acetoacetyl-ACP + proton + Nicotinamide adenine dinucleotide phosphate - reduced <-> (3R)-3-Hydroxyacyl-[acyl-carrier protein] + Nicotinamide adenine dinucleotide phosphate  (cytosol)
   Genes: BN1078_RS10310 or BN1078_RS16935 or BN1078_RS16295 or BN1078_RS04530 or BN1078_RS18510 or BN1078_RS15800 or BN1078_RS14090 or BN1078_RS14370 or BN1078_RS18670 or BN1078_RS14860 or BN1078_RS07825